Sec pathway in Saliniradius amylolyticus HMF8227

Genome GCF_003143555.1 (Gammaproteobacteria); 8 of 9 orthologous groups present.

- SecA, Preprotein translocase subunit SecA (COG0653): HMF8227_RS12235 (WP_109340444.1, 897 aa)
- SecB, Preprotein translocase subunit SecB (COG1952): HMF8227_RS13780 (WP_109340732.1, 173 aa)
- SecE, Preprotein translocase subunit SecE (COG0690): HMF8227_RS02125 (WP_109338604.1, 125 aa)
- SecG, Protein translocase subunit SecG (COG1314): HMF8227_RS05145 (WP_109339158.1, 118 aa)
- SecY, Preprotein translocase subunit SecY (COG0201): HMF8227_RS02005 (WP_109338591.1, 439 aa)
- Srp, Signal recognition particle GTPase Srp/Ffh (COG0541): HMF8227_RS09450 (WP_109339947.1, 465 aa)
- FtsY, Signal recognition particle GTPase FtsY (COG0552): HMF8227_RS01745 (WP_109338543.1, 472 aa)
- YidC, Membrane protein insertase Oxa1/YidC/SpoIIIJ (COG0706): HMF8227_RS14960 (WP_109340955.1, 544 aa)
Not found in this genome: Oxa1 (COG1422)
